Organism: Lotus japonicus
Source: MapMan bin assignment (MapMan store resource 543)

Genes assigned to this bin (1):
- lotjagi3g1v0149700

MapMan bin: Vesicle trafficking > anterograde trafficking > vesicle tethering > TRAPP-I tethering complex > component TRAPPC3/BET3
Identifier: 22.1.3.1.3
Parent bin: Vesicle trafficking > anterograde trafficking > vesicle tethering > TRAPP-I tethering complex
